One subsystem of KBase model GCF_000069225.1, a genome-scale metabolic model of Clavibacter sepedonicus: 31 reactions and 9 genes.
The model file names no subsystems; reactions are grouped by the subsystem or pathway that their identifiers have in BiGG, VMH, KEGG or MetaCyc, so a group may be only a fragment of its pathway.

reaction | equation | compartment | EC | gene rule | PMID
1-tetradecanoyl-sn-glycerol 3-phosphate O-acyltransferase (n-C14:0) | H+ + Myristoyl-ACP + 1-tetradecanoyl-sn-glycerol 3-phosphate -> ACP + 1,2-ditetradecanoyl-sn-glycerol 3-phosphate | cytosol | 2.3.1.51 | CMS_RS06705 and CMS_RS02225 and CMS_RS10135 | -
CDP-diacylglycerol synthetase (n-C14:0) | CTP + 1,2-ditetradecanoyl-sn-glycerol 3-phosphate <-> PPi + H+ + CDP-1,2-ditetradecanoylglycerol | cytosol | 2.7.7.41 | CMS_RS03905 | -
Phosphatidylglycerol synthase (n-C14:0) | Glycerol-3-phosphate + CDP-1,2-ditetradecanoylglycerol <-> CMP + Phosphatidylglycerophosphate ditetradecanoyl | cytosol | 2.7.8.5 | pgsA [CMS_RS05950] | -
Glycerophosphodiester phosphodiesterase (Glycerophosphoglycerol) | H2O + Glycerophosphoglycerol -> H+ + Glycerol-3-phosphate + Glycerol | cytosol | 3.1.4.46 | CMS_RS08365 and CMS_RS02695 | -
sn-Glycerol-3-phosphate:NADP+ 2-oxidoreductase | NADP + Glycerol-3-phosphate <-> NADPH + H+ + Glycerone-phosphate | cytosol | 1.1.1.94 | CMS_RS10130 | -
sn-Glycerol-3-phosphate:NAD+ 2-oxidoreductase | NAD + Glycerol-3-phosphate <-> NADH + H+ + Glycerone-phosphate | cytosol | 1.1.1.8, 1.1.1.94 | CMS_RS10130 | -
Phosphatidylglycerol synthase (n-C16:0) | Glycerol-3-phosphate + CDP-1,2-dihexadecanoylglycerol <-> CMP + Phosphatidylglycerophosphate dihexadecanoyl | cytosol | 2.7.8.5 | pgsA [CMS_RS05950] | -
Phosphatidylglycerol synthase (n-C18:1) | Glycerol-3-phosphate + CDP-1,2-dioctadec-11-enoylglycerol <-> CMP + Phosphatidylglycerophosphate dioctadec-11-enoyl | cytosol | 2.7.8.5 | pgsA [CMS_RS05950] | -
Phosphatidylglycerol synthase (n-C18:0) | Glycerol-3-phosphate + CDP-1,2-dioctadecanoylglycerol <-> CMP + Phosphatidylglycerophosphate dioctadecanoyl | cytosol | 2.7.8.5 | pgsA [CMS_RS05950] | -
phosphatidylglycerol phosphate phosphatase (n-C18:0) | H2O + Phosphatidylglycerophosphate dioctadecanoyl -> Phosphate + H+ + Phosphatidylglycerol dioctadecanoyl | cytosol | 3.1.3.27 | - | -
Phosphatidylglycerol synthase (n-C14:1) | Glycerol-3-phosphate + CDP-1,2-ditetradec-7-enoylglycerol <-> CMP + Phosphatidylglycerophosphate ditetradec-7-enoyl | cytosol | 2.7.8.5 | pgsA [CMS_RS05950] | -
CTP:sn-glycerol-3-phosphate cytidylyltransferase | CTP + Glycerol-3-phosphate <-> PPi + CDPglycerol | cytosol | 2.7.7.39 | CMS_RS00390 | -
Phosphatidylglycerol synthase (n-C12:0) | Glycerol-3-phosphate + CDP-1,2-didodecanoylglycerol <-> CMP + Phosphatidylglycerophosphate didodecanoyl | cytosol | 2.7.8.5 | pgsA [CMS_RS05950] | -
Phosphatidylglycerol synthase (n-C16:1) | Glycerol-3-phosphate + CDP-1,2-dihexadec-9-enoylglycerol <-> CMP + Phosphatidylglycerophosphate dihexadec-9-enoyl | cytosol | 2.7.8.5 | pgsA [CMS_RS05950] | -
glycerol-3-phosphate acyltransferase (C18:0) | H+ + Glycerol-3-phosphate + Octadecanoyl-ACP -> ACP + 1-octadecanoyl-sn-glycerol 3-phosphate | cytosol | 2.3.1.15 | - | -
1-octadecanoyl-sn-glycerol 3-phosphate O-acyltransferase (n-C18:0) | 2 H+ + Octadecanoyl-ACP + 1-octadecanoyl-sn-glycerol 3-phosphate -> ACP + 1,2-dioctadecanoyl-sn-glycerol 3-phosphate | cytosol | 2.3.1.51 | CMS_RS06705 and CMS_RS02225 and CMS_RS10135 | -
CDP-diacylglycerol synthetase (n-C18:0) | CTP + 1,2-dioctadecanoyl-sn-glycerol 3-phosphate <-> PPi + H+ + CDP-1,2-dioctadecanoylglycerol | cytosol | 2.7.7.41 | CMS_RS03905 | -
Phosphatidylserine syntase (n-C18:0) | L-Serine + CDP-1,2-dioctadecanoylglycerol -> CMP + 2 H+ + phosphatidylserine dioctadecanoyl | cytosol | 2.7.8.8 | - | -
Phosphatidylserine decarboxylase (n-C18:0) | 2 H+ + phosphatidylserine dioctadecanoyl -> CO2 + phosphatidylethanolamine dioctadecanoyl | cytosol | 4.1.1.65 | - | -
1-tetradecanoyl-sn-glycerol 3-phosphate O-acyltransferase (n-C12:0) | H+ + Dodecanoyl-ACP + 1-dodecanoyl-sn-glycerol 3-phosphate -> ACP + 1,2-didodecanoyl-sn-glycerol 3-phosphate | cytosol | 2.3.1.51 | CMS_RS06705 and CMS_RS02225 and CMS_RS10135 | -
CDP-diacylglycerol synthetase (n-C12:0) | CTP + 1,2-didodecanoyl-sn-glycerol 3-phosphate <-> PPi + H+ + CDP-1,2-didodecanoylglycerol | cytosol | 2.7.7.41 | CMS_RS03905 | -
sn-Glycero-3-phosphocholine glycerophosphohydrolase | H2O + Glycerophosphocholine -> H+ + Glycerol-3-phosphate + Choline | cytosol | 3.1.4.2, 3.1.4.46 | CMS_RS08365 and CMS_RS02695 | -
1-hexadecanoyl-sn-glycerol 3-phosphate O-acyltransferase (n-C16:0) | H+ + Palmitoyl-ACP + 1-hexadecanoyl-sn-glycerol 3-phosphate -> ACP + 1,2-dihexadecanoyl-sn-glycerol 3-phosphate | cytosol | 2.3.1.51 | CMS_RS06705 and CMS_RS02225 and CMS_RS10135 | -
CDP-diacylglycerol synthetase (n-C16:0) | CTP + 1,2-dihexadecanoyl-sn-glycerol 3-phosphate <-> PPi + H+ + CDP-1,2-dihexadecanoylglycerol | cytosol | 2.7.7.41 | CMS_RS03905 | -
1-tetradec-7-enoyl-sn-glycerol 3-phosphate O-acyltransferase (n-C14:1) | H+ + Tetradecenoyl-ACP + 1-tetradec-7-enoyl-sn-glycerol 3-phosphate -> ACP + 1,2-ditetradec-7-enoyl-sn-glycerol 3-phosphate | cytosol | 2.3.1.51 | CMS_RS06705 and CMS_RS02225 and CMS_RS10135 | -
CDP-diacylglycerol synthetase (n-C14:1) | CTP + 1,2-ditetradec-7-enoyl-sn-glycerol 3-phosphate <-> PPi + H+ + CDP-1,2-ditetradec-7-enoylglycerol | cytosol | 2.7.7.41 | CMS_RS03905 | -
1-octadec-7-enoyl-sn-glycerol 3-phosphate O-acyltransferase (n-C18:1) | H+ + Octadecenoyl-ACP + 1-octadec-11-enoyl-sn-glycerol 3-phosphate -> ACP + 1,2-dioctadec-11-enoyl-sn-glycerol 3-phosphate | cytosol | 2.3.1.51 | CMS_RS06705 and CMS_RS02225 and CMS_RS10135 | -
CDP-diacylglycerol synthetase (n-C18:1) | CTP + 1,2-dioctadec-11-enoyl-sn-glycerol 3-phosphate <-> PPi + H+ + CDP-1,2-dioctadec-11-enoylglycerol | cytosol | 2.7.7.41 | CMS_RS03905 | -
sn-Glycero-3-phosphoethanolamine glycerophosphohydrolase | H2O + Glycerophosphoethanolamine -> H+ + Glycerol-3-phosphate + Aminoethanol | cytosol | 3.1.4.2, 3.1.4.46 | CMS_RS08365 and CMS_RS02695 | -
1-hexadec-7-enoyl-sn-glycerol 3-phosphate O-acyltransferase (n-C16:1) | H+ + Hexadecenoyl-ACP + 1-hexadec-9-enoyl-sn-glycerol 3-phosphate -> ACP + 1,2-dihexadec-9-enoyl-sn-glycerol 3-phosphate | cytosol | 2.3.1.51 | CMS_RS06705 and CMS_RS02225 and CMS_RS10135 | -
CDP-diacylglycerol synthetase (n-C16:1) | CTP + 1,2-dihexadec-9-enoyl-sn-glycerol 3-phosphate <-> PPi + H+ + CDP-1,2-dihexadec-9-enoylglycerol | cytosol | 2.7.7.41 | CMS_RS03905 | -

Subsystem: Glycerophospholipid metabolism